A KEGG organism pathway
Organism: Saccharomyces cerevisiae (budding yeast) (Eukaryotes > Fungi > Ascomycetes > Saccharomycetes)

Reactions:
  L-Tyrosine => L-Tyrosyl-tRNA(Tyr). ATP + L-Tyrosine + tRNA(Tyr) <=> AMP + Diphosphate + L-Tyrosyl-tRNA(Tyr) (R02918, EC 6.1.1.1). Catalysed by tyrosyl-tRNA synthetase: TYS1 (YGR185C), MSY1 (YPL097W).
  L-Alanine => L-Alanyl-tRNA. ATP + L-Alanine + tRNA(Ala) <=> AMP + Diphosphate + L-Alanyl-tRNA (R03038, EC 6.1.1.7). Catalysed by alanyl-tRNA synthetase: ALA1 (YOR335C).
  L-Arginine => L-Arginyl-tRNA(Arg). ATP + L-Arginine + tRNA(Arg) <=> AMP + Diphosphate + L-Arginyl-tRNA(Arg) (R03646, EC 6.1.1.19). Catalysed by arginyl-tRNA synthetase: RRS1 (YDR341C), MSR1 (YHR091C).
  L-Asparagine => L-Asparaginyl-tRNA(Asn). ATP + L-Asparagine + tRNA(Asn) <=> AMP + Diphosphate + L-Asparaginyl-tRNA(Asn) (R03648, EC 6.1.1.22). Catalysed by asparaginyl-tRNA synthetase: SLM5 (YCR024C), DED81 (YHR019C).
  L-Asparaginyl-tRNA(Asn) => L-Aspartyl-tRNA(Asn). L-Asparaginyl-tRNA(Asn) + L-Glutamate + Orthophosphate + ADP <=> L-Aspartyl-tRNA(Asn) + L-Glutamine + ATP + H2O (R04212, EC 6.3.5.6). Catalysed by aspartyl-tRNA(Asn)/glutamyl-tRNA(Gln) amidotransferase subunit A: HER2 (YMR293C); aspartyl-tRNA(Asn)/glutamyl-tRNA(Gln) amidotransferase subunit B: PET112 (YBL080C).
  L-Cysteine => L-Cysteinyl-tRNA(Cys). ATP + L-Cysteine + tRNA(Cys) <=> AMP + Diphosphate + L-Cysteinyl-tRNA(Cys) (R03650, EC 6.1.1.16). Catalysed by cysteinyl-tRNA synthetase: CRS1 (YNL247W).
  L-Glutamine => Glutaminyl-tRNA. ATP + L-Glutamine + tRNA(Gln) <=> AMP + Diphosphate + Glutaminyl-tRNA (R03652, EC 6.1.1.18). Catalysed by glutaminyl-tRNA synthetase: GLN4 (YOR168W).
  Glutaminyl-tRNA => L-Glutamyl-tRNA(Gln). Glutaminyl-tRNA + L-Glutamate + Orthophosphate + ADP <=> L-Glutamyl-tRNA(Gln) + L-Glutamine + ATP + H2O (R03905, EC 6.3.5.7). Catalysed by aspartyl-tRNA(Asn)/glutamyl-tRNA(Gln) amidotransferase subunit A: HER2; aspartyl-tRNA(Asn)/glutamyl-tRNA(Gln) amidotransferase subunit B: PET112; glutamyl-tRNA(Gln) amidotransferase subunit F: GTF1 (YGR102C).
  Glycine => Glycyl-tRNA(Gly). ATP + Glycine + tRNA(Gly) <=> AMP + Diphosphate + Glycyl-tRNA(Gly) (R03654, EC 6.1.1.14). Catalysed by glycyl-tRNA synthetase: GRS1 (YBR121C), GRS2 (YPR081C).
  L-Histidine => L-Histidyl-tRNA(His). ATP + L-Histidine + tRNA(His) <=> AMP + Diphosphate + L-Histidyl-tRNA(His) (R03655, EC 6.1.1.21). Catalysed by histidyl-tRNA synthetase: HTS1 (YPR033C).
  L-Isoleucine => L-Isoleucyl-tRNA(Ile). ATP + L-Isoleucine + tRNA(Ile) <=> AMP + Diphosphate + L-Isoleucyl-tRNA(Ile) (R03656, EC 6.1.1.5). Catalysed by isoleucyl-tRNA synthetase: ILS1 (YBL076C), ISM1 (YPL040C).
  L-Leucine => L-Leucyl-tRNA. ATP + L-Leucine + tRNA(Leu) <=> AMP + Diphosphate + L-Leucyl-tRNA (R03657, EC 6.1.1.4). Catalysed by leucyl-tRNA synthetase: NAM2 (YLR382C), CDC60 (YPL160W).
  L-Lysine => L-Lysyl-tRNA. ATP + L-Lysine + tRNA(Lys) <=> AMP + Diphosphate + L-Lysyl-tRNA (R03658, EC 6.1.1.6). Catalysed by lysyl-tRNA synthetase, class II: KRS1 (YDR037W), MSK1 (YNL073W).
  L-Methionine => L-Methionyl-tRNA. ATP + L-Methionine + tRNA(Met) <=> AMP + Diphosphate + L-Methionyl-tRNA (R03659, EC 6.1.1.10). Catalysed by methionyl-tRNA synthetase: MSM1 (YGR171C), MES1 (YGR264C).
  L-Methionyl-tRNA + 10-Formyltetrahydrofolate <=> Tetrahydrofolate + N-Formylmethionyl-tRNA (R03940, EC 2.1.2.9). Catalysed by methionyl-tRNA formyltransferase: FMT1 (YBL013W).
  L-Phenylalanine => L-Phenylalanyl-tRNA(Phe). ATP + L-Phenylalanine + tRNA(Phe) <=> AMP + Diphosphate + L-Phenylalanyl-tRNA(Phe) (R03660, EC 6.1.1.20). Catalysed by phenylalanyl-tRNA synthetase alpha chain: FRS2 (YFL022C), MSF1 (YPR047W); phenylalanyl-tRNA synthetase beta chain: FRS1 (YLR060W).
  L-Proline => L-Prolyl-tRNA(Pro). ATP + L-Proline + tRNA(Pro) <=> AMP + Diphosphate + L-Prolyl-tRNA(Pro) (R03661, EC 6.1.1.15). Catalysed by prolyl-tRNA synthetase: AIM10 (YER087W), YHR020W.
  L-Serine => L-Seryl-tRNA(Ser). ATP + L-Serine + tRNA(Ser) <=> AMP + Diphosphate + L-Seryl-tRNA(Ser) (R03662, EC 6.1.1.11). Catalysed by seryl-tRNA synthetase: SES1 (YDR023W), DIA4 (YHR011W).
  L-Threonine => L-Threonyl-tRNA(Thr). ATP + L-Threonine + tRNA(Thr) <=> AMP + Diphosphate + L-Threonyl-tRNA(Thr) (R03663, EC 6.1.1.3). Catalysed by threonyl-tRNA synthetase: THS1 (YIL078W), MST1 (YKL194C).
  L-Tryptophan => L-Tryptophanyl-tRNA(Trp). ATP + L-Tryptophan + tRNA(Trp) <=> AMP + Diphosphate + L-Tryptophanyl-tRNA(Trp) (R03664, EC 6.1.1.2). Catalysed by tryptophanyl-tRNA synthetase: MSW1 (YDR268W), WRS1 (YOL097C).
  L-Valine => L-Valyl-tRNA(Val). ATP + L-Valine + tRNA(Val) <=> AMP + Diphosphate + L-Valyl-tRNA(Val) (R03665, EC 6.1.1.9). Catalysed by valyl-tRNA synthetase: VAS1 (YGR094W).
  L-Aspartate => L-Aspartyl-tRNA(Asp). tRNA(Asp) + L-Aspartate + ATP <=> L-Aspartyl-tRNA(Asp) + Diphosphate + AMP (R05577, EC 6.1.1.12). Catalysed by aspartyl-tRNA synthetase: MSD1 (YPL104W); aspartyl-tRNA synthetase: DPS1 (YLL018C).
  L-Glutamate => L-Glutamyl-tRNA(Glu). tRNA(Glu) + L-Glutamate + ATP <=> L-Glutamyl-tRNA(Glu) + Diphosphate + AMP (R05578, EC 6.1.1.17). Catalysed by glutamyl-tRNA synthetase: GUS1 (YGL245W), MSE1 (YOL033W).
  L-Serine => L-Seryl-tRNA(Sec). ATP + L-Serine + tRNA(Sec) <=> AMP + Diphosphate + L-Seryl-tRNA(Sec) (R08218, EC 6.1.1.11). Catalysed by seryl-tRNA synthetase: SES1, DIA4.

Other genes on the map:
  TRN1 (YNCA0002W): tRNA-Pro [K14232]
  TGA1 (YNCA0004W): tRNA-Ala [K14218]
  SUP56 (YNCA0005W): tRNA-Leu [K14228]
  YNCA0006C: tRNA-Ser [K14233]
  YNCB0001W: tRNA-Leu [K14228]
  YNCB0002W: tRNA-Phe [K14231]
  YNCB0004W: tRNA-Ile [K14227]
  YNCB0005C: tRNA-Gly [K14225]
  YNCB0006W: tRNA-Ser [K14233]
  YNCB0007W: tRNA-Thr [K14234]
  YNCB0011C: tRNA-Val [K14237]
  YNCB0012W: tRNA-Leu [K14228]
  YNCB0013W: tRNA-Gln [K14223]
  YNCB0015W: tRNA-Arg [K14219]
  YNCB0016W: tRNA-Asp [K14221]
  YNCB0017C: tRNA-Cys [K14222]
  YNCB0018W: tRNA-Glu [K14224]
  YNCC0001C: tRNA-Glu [K14224]
  SUP53 (YNCC0002W): tRNA-Leu [K14228]
  SUF2 (YNCC0004C): tRNA-Pro [K14232]
  YNCC0005W: tRNA-Asn [K14220]
  SUF16 (YNCC0007C): tRNA-Gly [K14225]
  YNCC0008W: tRNA-Met [K14230]
  YNCC0009C: tRNA-Lys [K14229]
  YNCC0010C: tRNA-Gln [K14223]
  SUP61 (YNCC0013W): tRNA-Ser [K14233]
  YNCC0014W: tRNA-Thr [K14234]
  YNCD0001W: tRNA-Gly [K14225]
  YNCD0003W: tRNA-Lys [K14229]
  YNCD0004W: tRNA-Ala [K14218]
  YNCD0005C: tRNA-Thr [K14234]
  YNCD0006W: tRNA-Ser [K14233]
  YNCD0007C: tRNA-Val [K14237]
  YNCD0008W: tRNA-Leu [K14228]
  YNCD0009W: tRNA-Gln [K14223]
  YNCD0011W: tRNA-Arg [K14219]
  YNCD0012W: tRNA-Asp [K14221]
  YNCD0013C: tRNA-Arg [K14219]
  YNCD0014C: tRNA-Gln [K14223]
  YNCD0015C: tRNA-Ile [K14227]
  YNCD0016C: tRNA-Gln [K14223]
  YNCD0017W: tRNA-Ile [K14227]
  SUP2 (YNCD0018W): tRNA-Tyr [K14236]
  YNCD0019C: tRNA-Ser [K14233]
  YNCD0020W: tRNA-Gly [K14225]
  YNCD0021C: tRNA-Glu [K14224]
  YNCD0022C: tRNA-Val [K14237]
  YNCD0023C: tRNA-Phe [K14231]
  YNCD0024C: tRNA-Ser [K14233]
  EMT1 (YNCD0025W): tRNA-Met [K14230]
  YNCD0026W: tRNA-Lys [K14229]
  SUF3 (YNCD0027C): tRNA-Gly [K14225]
  YNCD0028W: tRNA-Ser [K14233]
  YNCD0029C: tRNA-Lys [K14229]
  YNCD0031C: tRNA-Leu [K14228]
  YNCE0004C: tRNA-Gly [K14225]
  YNCE0005W: tRNA-Ser [K14233]
  IMT4 (YNCE0006W): tRNA-Met [K14230]
  YNCE0008C: tRNA-Gln [K14223]
  YNCE0009C: tRNA-Lys [K14229]
  YNCE0010W: tRNA-Arg [K14219]
  YNCE0012W: tRNA-Glu [K14224]
  YNCE0013W: tRNA-His [K14226]
  YNCE0014W: tRNA-Gln [K14223]
  SUP19 (YNCE0015C): tRNA-Ser [K14233]
  YNCE0016C: tRNA-Ala [K14218]
  YNCE0018W: tRNA-Glu [K14224]
  YNCE0021C: tRNA-His [K14226]
  YNCE0022C: tRNA-Lys [K14229]
  YNCE0023W: tRNA-Val [K14237]
  YNCE0025C: tRNA-Ile [K14227]
  YNCE0026W: tRNA-Val [K14237]
  YNCE0027C: tRNA-Glu [K14224]
  YNCE0028C: tRNA-Arg [K14219]
  YNCE0029C: tRNA-Ile [K14227]
  SUF9 (YNCF0002W): tRNA-Pro [K14232]
  YNCF0004C: tRNA-Asn [K14220]
  YNCF0005C: tRNA-Phe [K14231]
  SUF20 (YNCF0006W): tRNA-Gly [K14225]
  SUP11 (YNCF0007W): tRNA-Tyr [K14236]
  YNCF0008C: tRNA-Gly [K14225]
  YNCF0009C: tRNA-Ser [K14233]
  YNCF0011C: tRNA-Ala [K14218]
  SUP6 (YNCF0012C): tRNA-Tyr [K14236]
  YNCF0014C: tRNA-Lys [K14229]
  YNCG0002C: tRNA-Val [K14237]
  YNCG0003C: tRNA-His [K14226]
  YNCG0004W: tRNA-Lys [K14229]
  YNCG0005W: tRNA-Lys [K14229]
  YNCG0007C: tRNA-Lys [K14229]
  YNCG0008W: tRNA-Leu [K14228]
  YNCG0009C: tRNA-Trp [K14235]
  YNCG0011W: tRNA-His [K14226]
  SOE1 (YNCG0012W): tRNA-Glu [K14224]
  YNCG0016C: tRNA-Glu [K14224]
  YNCG0017W: tRNA-Arg [K14219]
  YNCG0018C: tRNA-Val [K14237]
  SUP54 (YNCG0019W): tRNA-Leu [K14228]
  YNCG0020C: tRNA-Phe [K14231]
  YNCG0021W: tRNA-Asp [K14221]
  YNCG0022W: tRNA-Glu [K14224]
  YNCG0023C: tRNA-Asp [K14221]
  YNCG0025C: tRNA-Ser [K14233]
  YNCG0027W: tRNA-Thr [K14234]
  YNCG0028W: tRNA-Leu [K14228]
  YNCG0029C: tRNA-Lys [K14229]
  YNCG0030C: tRNA-Cys [K14222]
  YNCG0031W: tRNA-Asn [K14220]
  YNCG0032W: tRNA-Arg [K14219]
  YNCG0033W: tRNA-Ile [K14227]
  YNCG0034W: tRNA-Ala [K14218]
  SUF4 (YNCG0035W): tRNA-Gly [K14225]
  YNCG0036W: tRNA-Ala [K14218]
  YNCG0037W: tRNA-Val [K14237]
  YNCG0038C: tRNA-Arg [K14219]
  YNCG0039W: tRNA-Gly [K14225]
  YNCG0040C: tRNA-Leu [K14228]
  YNCG0041W: tRNA-Lys [K14229]
  YNCG0042C: tRNA-Trp [K14235]
  YNCG0043C: tRNA-Gly [K14225]
  YNCG0046W: tRNA-Thr [K14234]
  YNCH0001W: tRNA-His [K14226]
  YNCH0002C: tRNA-Val [K14237]
  YNCH0003C: tRNA-Thr [K14234]
  YNCH0004C: tRNA-Ser [K14233]
  YNCH0005W: tRNA-Gln [K14223]
  YNCH0006C: tRNA-Ala [K14218]
  YNCH0009C: tRNA-Phe [K14231]
  YNCH0010C: tRNA-Phe [K14231]
  SUF8 (YNCH0013C): tRNA-Pro [K14232]
  YNCH0015W: tRNA-Thr [K14234]
  YNCH0016C: tRNA-Val [K14237]
  YNCI0002W: tRNA-Thr [K14234]
  YNCI0003C: tRNA-Ile [K14227]
  YNCI0004W: tRNA-Glu [K14224]
  YNCI0005W: tRNA-Ile [K14227]
  SUP17 (YNCI0006W): tRNA-Ser [K14233]
  YNCI0007C: tRNA-Lys [K14229]
  YNCI0008C: tRNA-Asp [K14221]
  YNCI0009W: tRNA-Thr [K14234]
  YNCI0010C: tRNA-Asp [K14221]
  YNCI0011W: tRNA-Glu [K14224]
  YNCJ0001C: tRNA-Thr [K14234]
  YNCJ0002C: tRNA-Glu [K14224]
  YNCJ0005C: tRNA-Ala [K14218]
  YNCJ0006W: tRNA-Asp [K14221]
  YNCJ0008W: tRNA-Arg [K14219]
  SUP7 (YNCJ0010W): tRNA-Tyr [K14236]
  YNCJ0011W: tRNA-Arg [K14219]
  YNCJ0012W: tRNA-Asp [K14221]
  YNCJ0013C: tRNA-Asp [K14221]
  YNCJ0014C: tRNA-Arg [K14219]
  YNCJ0015W: tRNA-Val [K14237]
  EMT5 (YNCJ0016C): tRNA-Met [K14230]
  YNCJ0017C: tRNA-Gly [K14225]
  YNCJ0018W: tRNA-Lys [K14229]
  YNCJ0019C: tRNA-Trp [K14235]
  EMT3 (YNCJ0020W): tRNA-Met [K14230]
  SUP51 (YNCJ0021C): tRNA-Leu [K14228]
  IMT3 (YNCJ0022C): tRNA-Met [K14230]
  YNCJ0023C: tRNA-Ser [K14233]
  SUF23 (YNCJ0024W): tRNA-Gly [K14225]
  HSX1 (YNCJ0025W): tRNA-Arg [K14219]
  YNCJ0026W: tRNA-Asp [K14221]
  SUP4 (YNCJ0027C): tRNA-Tyr [K14236]
  YNCJ0029W: tRNA-Leu [K14228]
  TRT2 (YNCK0002C): tRNA-Thr [K14234]
  YNCK0003W: tRNA-Asn [K14220]
  YNCK0004W: tRNA-Leu [K14228]
  YNCK0005C: tRNA-Glu [K14224]
  YNCK0006C: tRNA-Arg [K14219]
  YNCK0007W: tRNA-Lys [K14229]
  YNCK0008W: tRNA-Ala [K14218]
  YNCK0010W: tRNA-Trp [K14235]
  YNCK0011C: tRNA-Val [K14237]
  YNCK0012C: tRNA-His [K14226]
  YNCK0014W: tRNA-Val [K14237]
  YNCK0016W: tRNA-Leu [K14228]
  YNCK0017W: tRNA-Arg [K14219]
  YNCK0018C: tRNA-Asp [K14221]
  YNCK0019W: tRNA-Ala [K14218]
  YNCK0021W: tRNA-Lys [K14229]
  YNCL0001W: tRNA-Pro [K14232]
  YNCL0002C: tRNA-Ser [K14233]
  YNCL0004C: tRNA-Ala [K14218]
  YNCL0007W: tRNA-Arg [K14219]
  YNCL0008W: tRNA-Asp [K14221]
  YNCL0009C: tRNA-Gln [K14223]
  YNCL0032C: tRNA-Leu [K14228]
  YNCL0033C: tRNA-Ile [K14227]
  YNCL0034W: tRNA-Leu [K14228]
  YNCL0035C: tRNA-Ala [K14218]
  YNCL0036C: tRNA-Val [K14237]
  YNCL0037W: tRNA-Leu [K14228]
  YNCL0038W: tRNA-Ile [K14227]
  YNCL0039W: tRNA-Ser [K14233]
  YNCL0040W: tRNA-Asp [K14221]
  YNCL0044W: tRNA-Glu [K14224]
  TRR4 (YNCL0045W): tRNA-Arg [K14219]
  YNCL0047W: tRNA-Lys [K14229]
  YNCL0049C: tRNA-Leu [K14228]
  YNCL0050C: tRNA-Asn [K14220]
  YNCL0051C: tRNA-Ile [K14227]
  YNCM0004C: tRNA-Arg [K14219]
  SUP5 (YNCM0006W): tRNA-Tyr [K14236]
  YNCM0007C: tRNA-Gly [K14225]
  SUF7 (YNCM0008C): tRNA-Pro [K14232]
  YNCM0009C: tRNA-Ser [K14233]
  YNCM0010W: tRNA-Glu [K14224]
  YNCM0018C: tRNA-Ala [K14218]
  YNCM0019W: tRNA-Phe [K14231]
  YNCM0020W: tRNA-His [K14226]
  YNCM0021C: tRNA-Val [K14237]
  YNCM0022C: tRNA-Trp [K14235]
  YNCM0023C: tRNA-Val [K14237]
  YNCM0024W: tRNA-Asp [K14221]
  YNCM0025C: tRNA-Lys [K14229]
  YNCM0027W: tRNA-Leu [K14228]
  EMT4 (YNCM0028C): tRNA-Met [K14230]
  YNCM0029C: tRNA-Val [K14237]
  YNCM0033C: tRNA-Arg [K14219]
  YNCM0035C: tRNA-Ala [K14218]
  CDC65 (YNCM0036C): tRNA-Gln [K14223]
  SUP8 (YNCM0037W): tRNA-Tyr [K14236]
  SUF6 (YNCN0002C): tRNA-Gly [K14225]
  YNCN0003W: tRNA-Asn [K14220]
  YNCN0004W: tRNA-Thr [K14234]
  YNCN0006W: tRNA-Phe [K14231]
  YNCN0007W: tRNA-Leu [K14228]
  YNCN0008C: tRNA-Asp [K14221]
  YNCN0009W: tRNA-Pro [K14232]
  YNCN0010C: tRNA-Thr [K14234]
  YNCN0011W: tRNA-Pro [K14232]
  YNCN0012C: tRNA-Ile [K14227]
  YNCN0015W: tRNA-Ile [K14227]
  SUF10 (YNCN0016C): tRNA-Pro [K14232]
  YNCN0017W: tRNA-Asn [K14220]
  YNCN0020C: tRNA-Leu [K14228]
  SUF1 (YNCO0001C): tRNA-Gly [K14225]
  YNCO0002W: tRNA-Thr [K14234]
  YNCO0004C: tRNA-Gly [K14225]
  YNCO0005W: tRNA-Asn [K14220]
  YNCO0008W: tRNA-Ser [K14233]
  SUF17 (YNCO0009W): tRNA-Gly [K14225]
  SUP3 (YNCO0010W): tRNA-Tyr [K14236]
  YNCO0011W: tRNA-Pro [K14232]
  YNCO0012C: tRNA-Arg [K14219]
  YNCO0013C: tRNA-Thr [K14234]
  YNCO0016W: tRNA-Lys [K14229]
  SUF11 (YNCO0017W): tRNA-Pro [K14232]
  YNCO0018W: tRNA-Asn [K14220]
  YNCO0019W: tRNA-Asp [K14221]
  SUF5 (YNCO0020C): tRNA-Gly [K14225]
  YNCO0021C: tRNA-Val [K14237]
  IMT1 (YNCO0023W): tRNA-Met [K14230]
  YNCO0029C: tRNA-Ala [K14218]
  EMT2 (YNCO0030W): tRNA-Met [K14230]
  YNCO0031W: tRNA-Pro [K14232]
  YNCP0001C: tRNA-Trp [K14235]
  YNCP0004C: tRNA-Glu [K14224]
  IMT2 (YNCP0006C): tRNA-Met [K14230]
  YNCP0007C: tRNA-Cys [K14222]
  YNCP0008C: tRNA-Phe [K14231]
  YNCP0009W: tRNA-Gly [K14225]
  YNCP0010W: tRNA-Lys [K14229]
  YNCP0011C: tRNA-Phe [K14231]
  SUP16 (YNCP0012W): tRNA-Ser [K14233]
  YNCP0016W: tRNA-Thr [K14234]
  YNCP0017C: tRNA-Lys [K14229]
  YNCP0018C: tRNA-Cys [K14222]
  YNCP0019W: tRNA-Asn [K14220]
  YNCP0020W: tRNA-Ile [K14227]
  YNCP0022W: tRNA-Ala [K14218]
  YNCP0023W: tRNA-Gly [K14225]
  YNCP0024C: tRNA-Ile [K14227]
  tA(UGC)Q (tA_UGC_Q): tRNA-Ala [K14218]
  tC(GCA)Q (tC_GCA_Q): tRNA-Cys [K14222]
  tD(GUC)Q (tD_GUC_Q): tRNA-Asp [K14221]
  tE(UUC)Q (tE_UUC_Q): tRNA-Glu [K14224]
  tF(GAA)Q (tF_GAA_Q): tRNA-Phe [K14231]
  tG(UCC)Q (tG_UCC_Q): tRNA-Gly [K14225]
  tH(GUG)Q (tH_GUG_Q): tRNA-His [K14226]
  tI(GAU)Q (tI_GAU_Q): tRNA-Ile [K14227]
  tK(UUU)Q (tK_UUU_Q): tRNA-Lys [K14229]
  tL(UAA)Q (tL_UAA_Q): tRNA-Leu [K14228]
  tM(CAU)Q1 (tM_CAU_Q1): tRNA-Met [K14230]
  tM(CAU)Q2 (tM_CAU_Q2): tRNA-fMet [K14230]
  tN(GUU)Q (tN_GUU_Q): tRNA-Asn [K14220]
  tP(UGG)Q (tP_UGG_Q): tRNA-Pro [K14232]
  tQ(UUG)Q (tQ_UUG_Q): tRNA-Gln [K14223]
  tR(ACG)Q2 (tR_ACG_Q2): tRNA-Arg [K14219]
  tR(UCU)Q1 (tR_UCU_Q1): tRNA-Arg [K14219]
  tS(GCU)Q1 (tS_GCU_Q1): tRNA-Ser [K14233]
  tS(UGA)Q2 (tS_UGA_Q2): tRNA-Ser [K14233]
  tT(UGU)Q1 (tT_UGU_Q1): tRNA-Thr [K14234]
  tV(UAC)Q (tV_UAC_Q): tRNA-Val [K14237]
  tW(UCA)Q (tW_UCA_Q): tRNA-Trp [K14238]
  tY(GUA)Q (tY_GUA_Q): tRNA-Tyr [K14236]

Name of this pathway: Aminoacyl-tRNA biosynthesis - Saccharomyces cerevisiae (budding yeast)
KEGG pathway sce00970
Class: Genetic Information Processing > Translation
